Organism: Phytopseudomonas flavescens. Proteins placed by automatic annotation (unreviewed entries).

Member: ethanolamine ammonia-lyase (EC 4.3.1.7). Genes: eutB (FHR27_002961, A0A7Y9XMZ4), eutC (FHR27_002962, A0A7Y9XN31)
  ethanolamine = acetaldehyde + NH4(+) [RHEA:15313]

Pathway: ethanolamine degradation (amine and polyamine degradation) in Phytopseudomonas flavescens.
